A KEGG organism pathway
Organism: Streptomyces rapamycinicus (Prokaryotes > Bacteria > Actinomycetota > Streptomyces)
Projected from a reference pathway through KEGG orthologs, so not all of it need apply to this organism.

[Reaction sequence 1]
1. D-Fructose 6-phosphate <=> D-Mannose 6-phosphate. D-Mannose 6-phosphate <=> D-Fructose 6-phosphate (R00772, EC 5.3.1.8). Catalysed by mannose-6-phosphate isomerase: M271_29540, M271_47615.
2. D-Mannose 6-phosphate <=> D-Mannose 1-phosphate (R01818, EC 5.4.2.8). Catalysed by phosphomannomutase: M271_28975, manB (M271_29525); mannose-1-phosphate guanylyltransferase / phosphomannomutase: M271_43725.
3. D-Mannose 1-phosphate => GDP-mannose. GTP + D-Mannose 1-phosphate <=> Diphosphate + GDP-mannose (R00885, EC 2.7.7.13). Catalysed by mannose-1-phosphate guanylyltransferase: M271_29465; mannose-1-phosphate guanylyltransferase / phosphomannomutase: M271_43725.

[Further reactions]
- D-Fructose => D-Fructose 6-phosphate. ATP + D-Fructose <=> ADP + D-Fructose 6-phosphate (R00760, EC 2.7.1.4). Catalysed by fructokinase: M271_36580.
- D-Fructose 6-phosphate => D-Fructose 1,6-bisphosphate. ATP + D-Fructose 6-phosphate <=> ADP + D-Fructose 1,6-bisphosphate (R00756, EC 2.7.1.11). Catalysed by ATP-dependent phosphofructokinase / diphosphate-dependent phosphofructokinase: M271_07695, M271_16840, M271_25955, M271_35745.
- D-Fructose 1,6-bisphosphate => D-Fructose 6-phosphate. D-Fructose 1,6-bisphosphate + H2O <=> D-Fructose 6-phosphate + Orthophosphate (R00762, EC 3.1.3.11). Catalysed by fructose-1,6-bisphosphatase II: glpX (M271_18705).
- D-Fructose 6-phosphate <=> D-Fructose 1,6-bisphosphate. Diphosphate + D-Fructose 6-phosphate <=> Orthophosphate + D-Fructose 1,6-bisphosphate (R00764, EC 2.7.1.90). Catalysed by ATP-dependent phosphofructokinase / diphosphate-dependent phosphofructokinase: M271_07695, M271_16840, M271_25955, M271_35745.
- D-Fructose 1,6-bisphosphate <=> D-Glyceraldehyde 3-phosphate. D-Fructose 1,6-bisphosphate <=> Glycerone phosphate + D-Glyceraldehyde 3-phosphate (R01068, EC 4.1.2.13). Catalysed by fructose-bisphosphate aldolase, class II: M271_06170, M271_23840.
- D-Glyceraldehyde 3-phosphate <=> Glycerone phosphate (R01015, EC 5.3.1.1). Catalysed by triosephosphate isomerase (TIM): M271_36625.
- D-Fructose 1-phosphate <=> Glycerone phosphate + D-Glyceraldehyde (R02568, EC 4.1.2.13). Catalysed by fructose-bisphosphate aldolase, class II: M271_06170, M271_23840.
- D-Fructose 1-phosphate => D-Fructose 1,6-bisphosphate. ATP + D-Fructose 1-phosphate <=> ADP + D-Fructose 1,6-bisphosphate (R13203, EC 2.7.1.56). Catalysed by 1-phosphofructokinase: M271_20010.
- D-Fructose => D-Fructose 1-phosphate. Protein N(pi)-phospho-L-histidine + D-Fructose <=> Protein histidine + D-Fructose 1-phosphate (R03232, EC 2.7.1.202). Catalysed by fructose PTS system EIIBC or EIIC component: M271_20005.
- GDP-mannose => GDP-D-mannuronate. GDP-mannose + H2O + 2 NAD+ <=> GDP-D-mannuronate + 2 NADH + 2 H+ (R00880, EC 1.1.1.132). Catalysed by GDP-mannose 6-dehydrogenase: M271_40840.
- 1,4-beta-D-Mannan => D-Mannose. 1,4-beta-D-Mannan + (n-1) H2O <=> n D-Mannose (R01332, EC 3.2.1.78). Catalysed by mannan endo-1,4-beta-mannosidase: M271_44965.
- L-Rhamnose <=> L-Rhamnulose (R02437, EC 5.3.1.14). Catalysed by L-rhamnose isomerase / sugar isomerase: M271_09320.
- L-Rhamnulose => L-Rhamnulose 1-phosphate. ATP + L-Rhamnulose <=> ADP + L-Rhamnulose 1-phosphate (R03014, EC 2.7.1.5). Catalysed by rhamnulokinase: M271_09335.
- D-Sorbitol <=> D-Fructose. D-Sorbitol + NAD+ <=> D-Fructose + NADH + H+ (R00875, EC 1.1.1.14). Catalysed by L-iditol 2-dehydrogenase: M271_05315, M271_30595, M271_42425, M271_42430.
- alpha-D-Glucose <=> D-Fructose (R00878, EC 5.3.1.5). Catalysed by xylose isomerase: M271_04900.
- D-Sorbitol => alpha-D-Glucose. D-Sorbitol + Oxygen <=> alpha-D-Glucose + Hydrogen peroxide (R11620, EC 1.1.3.41). Catalysed by alditol oxidase: M271_07275.
- L-Fuculose 1-phosphate => (S)-Lactaldehyde + Glycerone phosphate. L-Fuculose 1-phosphate <=> Glycerone phosphate + (S)-Lactaldehyde (R02262, EC 4.1.2.17). Catalysed by L-fuculose-phosphate aldolase: M271_37015.
- D-Allose 6-phosphate <=> D-Allulose 6-phosphate (R09030, EC 5.3.1.6). Catalysed by ribose 5-phosphate isomerase B: M271_08685, M271_13775, M271_32090, M271_41680.
- L-Fucose => L-Fucono-1,5-lactone. L-Fucose + NAD+ <=> L-Fucono-1,5-lactone + NADH + H+ (R08926, EC 1.1.1.122). Catalysed by D-threo-aldose 1-dehydrogenase: M271_38425, M271_42260.
- L-Fucono-1,5-lactone => L-Fuconate. L-Fucono-1,5-lactone + H2O <=> L-Fuconate (R10689, EC 3.1.1.120). Catalysed by L-fucono-1,5-lactonase: M271_38430.
- L-Fuconate => 2-Dehydro-3-deoxy-L-fuconate. L-Fuconate <=> 2-Dehydro-3-deoxy-L-fuconate + H2O (R03688, EC 4.2.1.68). Catalysed by L-fuconate dehydratase: M271_38400, M271_45785.
- alpha-L-Fucopyranose <=> beta-L-Fucopyranose (R10764, EC 5.1.3.29). Catalysed by L-fucose mutarotase: M271_41365.
- D-Mannitol 1-phosphate <=> Mannitol. D-Mannitol 1-phosphate + H2O <=> Mannitol + Orthophosphate (R02167, EC 3.1.3.22). Catalysed by mannitol-1-/sugar-/sorbitol-6-phosphatase: M271_10640, M271_33845.

Name of this pathway: Fructose and mannose metabolism - Streptomyces rapamycinicus
KEGG pathway src00051
Class: Metabolism > Carbohydrate metabolism

[Modules complete in this genome]
- GDP-Man biosynthesis, Fru-6P => GDP-Man (M01000)
